Flp/Tad pili in Silvanigrella aquatica MWH-Nonnen-W8red

Genome GCF_001907975.1 (Bdellovibrionota); 6 of 12 orthologous groups present.

- CpaB, Flp/Tad pilus assembly protein CpaB/RcpC (COG3745): AXG55_RS09180 (WP_233231108.1, 273 aa)
- CpaC, Flp/Tad pilus assembly secretin CpaC/RcpA (COG4964): AXG55_RS09170 (WP_148697825.1, 643 aa)
- CpaF, Flp/Tad pilus assembly ATPase CpaF/TadA (COG4962): AXG55_RS09185 (WP_148697828.1, 485 aa), AXG55_RS14350 (WP_148698880.1, 312 aa), AXG55_RS14680 (WP_148698946.1, 314 aa)
- TadB, Flp/Tad pilus assembly platform protein TadB (COG4965): AXG55_RS09190 (WP_233231109.1, 177 aa)
- TadC, Flp/Tad pilus assembly platform protein TadC (COG2064): AXG55_RS09195 (WP_148697830.1, 187 aa)
- TadD, Flp/Tad pilus assembly pilotin TadD, contains TPR repeats (COG5010): AXG55_RS01380 (WP_148696362.1, 385 aa), AXG55_RS03670 (WP_233231355.1, 625 aa), AXG55_RS08055 (WP_148697612.1, 421 aa), AXG55_RS11060 (WP_148698183.1, 415 aa)
Not found in this genome: CpaA (COG4960), CpaE (COG4963), Flp (COG3847), RcpB (COG6008), TadE (COG4961), TadF (COG6007)
